Nucleotide metabolism > deoxynucleotides > salvage pathway > thymidine kinase (TK1)
Setaria italica, MapMan bin assignment (PLAZA 5.0)

Identifier: 6.3.2.1
Parent bin: Nucleotide metabolism > deoxynucleotides > salvage pathway

Genes assigned to this bin (1):
- Seita.9G352500
